MapMan bin: External stimuli response > light > UV-A/blue light > phototropin-mediated photoperception > regulator kinase (BLUS)
Species: Saccharum spontaneum
Database: MapMan bin assignment (PLAZA 5.0)
Identifier: 26.1.2.2.2
Parent bin: External stimuli response > light > UV-A/blue light > phototropin-mediated photoperception

Genes assigned to this bin (4):
- Sspon.07G0017000-3C
- Sspon.07G0017000-2B
- Sspon.07G0017000-4D
- Sspon.07G0017000-1A
